Organism: Panicum hallii
Source: MapMan bin assignment (PLAZA 5.0)

Genes assigned to this bin (1):
- Pahal.6G301200

MapMan bin: Protein modification > phosphorylation > protein tyrosine phosphatase (PTP) superfamily > PTP phosphatase (LMW)
Identifier: 18.4.24.2
Parent bin: Protein modification > phosphorylation > protein tyrosine phosphatase (PTP) superfamily
